A KEGG organism pathway
Organism: Echinicola vietnamensis (Prokaryotes > Bacteria > Bacteroidota > Echinicola)
Projected from a reference pathway through KEGG orthologs, so not all of it need apply to this organism.

[Reactions]
* L-Asparagine => L-Aspartate. L-Asparagine + H2O <=> L-Aspartate + Ammonia (R00485, EC 3.5.1.1). Catalysed by L-asparaginase: Echvi_0080; L-asparaginase / beta-aspartyl-peptidase: Echvi_0716.
* 3-Cyano-L-alanine => gamma-Glutamyl-beta-cyanoalanine. 3-Cyano-L-alanine + L-Glutamate <=> gamma-Glutamyl-beta-cyanoalanine + H2O (R03970, EC 2.3.2.2). Catalysed by gamma-glutamyltranspeptidase / glutathione hydrolase: Echvi_3948.
* 3-Aminopropiononitrile => gamma-Glutamyl-beta-aminopropiononitrile. 3-Aminopropiononitrile + L-Glutamate <=> gamma-Glutamyl-beta-aminopropiononitrile + H2O (R03971, EC 2.3.2.2). Catalysed by gamma-glutamyltranspeptidase / glutathione hydrolase: Echvi_3948.
* Dhurrin => (S)-4-Hydroxymandelonitrile. Dhurrin + H2O <=> (S)-4-Hydroxymandelonitrile + beta-D-Glucose (R10035, EC 3.2.1.21). Catalysed by beta-glucosidase: Echvi_0398, Echvi_2491, Echvi_2675.
* Glycine <=> L-Serine. 5,10-Methylenetetrahydrofolate + Glycine + H2O <=> Tetrahydrofolate + L-Serine (R00945, EC 2.1.2.1). Catalysed by glycine hydroxymethyltransferase: Echvi_1188.
* Prunasin => Mandelonitrile. Prunasin + H2O <=> Mandelonitrile + D-Glucose (R02558, EC 3.2.1.21). Catalysed by beta-glucosidase: Echvi_0398, Echvi_2491, Echvi_2675.
* Amygdalin => Prunasin. Prunasin + D-Glucose <=> Amygdalin + H2O (R02985, EC 3.2.1.21). Catalysed by beta-glucosidase: Echvi_0398, Echvi_2491, Echvi_2675.
* Lotaustralin => (2R)-2-Hydroxy-2-methylbutanenitrile. Lotaustralin + H2O <=> (2R)-2-Hydroxy-2-methylbutanenitrile + beta-D-Glucose (R10039, EC 3.2.1.21). Catalysed by beta-glucosidase: Echvi_0398, Echvi_2491, Echvi_2675.
* Linamarin => Acetone cyanohydrin. Linamarin + H2O <=> Acetone cyanohydrin + beta-D-Glucose (R10040, EC 3.2.1.21). Catalysed by beta-glucosidase: Echvi_0398, Echvi_2491, Echvi_2675.

Name of this pathway: Cyanoamino acid metabolism - Echinicola vietnamensis
KEGG pathway evi00460
Class: Metabolism > Metabolism of other amino acids
